Pyrimidine biosynthesis in Thermogutta terrifontis R1

Genome GCF_002277955.1 (Planctomycetota); 9 of 10 orthologous groups present.

- PyrB, Asparta (COG0540; Hte carbamoyltransferase, catalytic subunit): THTE_RS04285 (WP_095414270.1, 329 aa)
- AllB, Dihydroorotase (COG0044; EC 3.5.2.3): THTE_RS04290 (WP_095414271.1, 428 aa)
- PyrD, Dihydroorotate dehydrogenase (COG0167; EC 1.3.5.2): THTE_RS07760 (WP_237260232.1, 312 aa), THTE_RS16100 (WP_095416396.1, 335 aa)
- PyrE, Orotate phosphoribosyltransferase (COG0461; EC 2.4.2.10): THTE_RS05965 (WP_095414575.1, 182 aa)
- PyrF, Orotidine-5'-phosphate decarboxylase (COG0284; EC 4.1.1.23): THTE_RS03305 (WP_237260192.1, 320 aa)
- Adk, Adenylate kinase (COG0563; EC 2.7.4.3): THTE_RS05280 (WP_095414453.1, 187 aa), THTE_RS08845 (WP_095415092.1, 235 aa)
- PyrH, Uridylate kinase (COG0528; EC 2.7.4.22): THTE_RS00470 (WP_095413577.1, 260 aa)
- Ndk, Nucleoside diphosphate kinase (COG0105; EC 2.7.4.6): THTE_RS02340 (WP_095413927.1, 152 aa)
- PyrG, CTP synthase (UTP-ammonia lyase) (COG0504; EC 6.3.4.2): THTE_RS11915 (WP_095415648.1, 555 aa)
Not found in this genome: PyrC (COG0418)
